Organism: Quercus lobata
Source: MapMan bin assignment (PLAZA 5.0)

Genes assigned to this bin (13):
CHAL EPF2 LOC115950610 LOC115954957 LOC115972290 LOC115993119 LOC115993127 QL02p062187 QL02p088712 QL06p001148 QL06p048536 QL08p038108 STOMAGEN

MapMan bin: Phytohormone action > signalling peptides > CRP (cysteine-rich-peptide) category > EPF/EPFL-peptide activity > EPF/EPFL-precursor polypeptide
Identifier: 11.10.2.3.1
Parent bin: Phytohormone action > signalling peptides > CRP (cysteine-rich-peptide) category > EPF/EPFL-peptide activity
